A KEGG organism pathway
Organism: Rhipicephalus sanguineus (brown dog tick) (Eukaryotes > Animals > other Arthropods > Chelicerates)
The steps and any description are KEGG's general ones. This genome's genes are matched to them by orthology.

Reactions
OPC8-CoA => trans-2-Enoyl-OPC8-CoA. OPC8-CoA + FAD <=> trans-2-Enoyl-OPC8-CoA + FADH2 (R07888, EC 1.3.3.6). Catalysed by acyl-CoA oxidase: 119389701, 119396736.
OPC6-CoA => trans-2-Enoyl-OPC6-CoA. OPC6-CoA + FAD <=> trans-2-Enoyl-OPC6-CoA + FADH2 (R07892, EC 1.3.3.6). Catalysed by acyl-CoA oxidase: 119389701, 119396736.
OPC4-CoA => trans-2-Enoyl-OPC4-CoA. OPC4-CoA + FAD <=> trans-2-Enoyl-OPC4-CoA + FADH2 (R07896, EC 1.3.3.6). Catalysed by acyl-CoA oxidase: 119389701, 119396736.
Phosphatidylcholine => (9Z,12Z,15Z)-Octadecatrienoic acid. Phosphatidylcholine + H2O <=> 1-Acyl-sn-glycero-3-phosphocholine + (9Z,12Z,15Z)-Octadecatrienoic acid (R07859, EC 3.1.1.4). Catalysed by secretory phospholipase A2: 119372418, 119376249, 119376258, 119377508, 119377518, 119389286, 119393583, 119393584, 119393585, 119399051, 125758480; calcium-independent phospholipase A2: 119400521.

The pathway described above: alpha-Linolenic acid metabolism - Rhipicephalus sanguineus (brown dog tick)
KEGG pathway rsan00592
Class: Metabolism > Lipid metabolism
